Glycosylphosphatidylinositol-anchor biosynthesis in Drosophila yakuba

Class: Glycolipid biosynthesis. Proteins placed by automatic annotation (unreviewed entries).

Member: N-acetylglucosaminylphosphatidylinositol deacetylase (EC 3.5.1.89). Genes: Dyak\GE25096 (Dyak_GE25096, B4PP52)
  a 6-(N-acetyl-alpha-D-glucosaminyl)-1-(1,2-diacyl-sn-glycero-3-phospho)-1D-myo-inositol + H2O = a 6-(alpha-D-glucosaminyl)-1-(1,2-diacyl-sn-glycero-3-phospho)-1D-myo-inositol + acetate [RHEA:11660]
Other members. Genes: Dyak\GE18153 (Dyak_GE18153, B4NWP1), Dyak\GE21819 (Dyak_GE21819, B4NX42), Dyak\GE18782 (Dyak_GE18782, B4NXF5), Dyak\GE23519 (Dyak_GE23519, B4P255), Dyak\GE11970 (Dyak_GE11970, B4P4E3), Dyak\GE13967 (Dyak_GE13967, B4P545), Dyak\GE11632 (Dyak_GE11632, B4P8J8), Dyak\GE13688 (Dyak_GE13688, B4P8V6), Dyak\GE20920 (Dyak_GE20920, B4PDT1), Dyak\GE19615 (Dyak_GE19615, B4PGE3), Dyak\GE20693 (Dyak_GE20693, B4PGP0), Dyak\GE24013 (Dyak_GE24013, B4PME3), Dyak\GE23736 (Dyak_GE23736, B4PRR2), Dyak\GE24182 (Dyak_GE24182, B4PU47), Dyak\GE10107 (Dyak_GE10107, B4PU48), Dyak\GE10757 (Dyak_GE10757, B4PV15), Dyak\GE16991 (Dyak_GE16991, B4Q1J6), Q6XIC6
